Glycolysis / Gluconeogenesis in Sutterellaceae bacterium 4NBBH2 (metagenomic species pangenome msp_0239)
Subsystem of Gut microbiome atlas model msp_0239, a genome-scale metabolic model of Sutterellaceae bacterium 4NBBH2 (metagenomic species pangenome msp_0239). It holds 12 reactions.
The model file names no subsystems; reactions are grouped by the subsystem or pathway that their identifiers have in BiGG, VMH, KEGG or MetaCyc, so a group may be only a fragment of its pathway.

1. pyruvate:thiamin diphosphate acetaldehydetransferase (rxn00011), EC 1.2.4.1, 2.2.1.6, 4.1.1.1
   Pyruvate + TPP + H+ => CO2 + 2-Hydroxyethyl-ThPP  (cytosol)

2. 2-Phospho-D-glycerate hydro-lyase (rxn00459), EC 4.2.1.11
   2-Phospho-D-glycerate <=> H2O + Phosphoenolpyruvate  (cytosol)

3. (S)-Lactate:NAD+ oxidoreductase (rxn00499), EC 1.1.1.27
   NADH + Pyruvate + H+ => NAD + L-Lactate  (cytosol)

4. Acetaldehyde:NAD+ oxidoreductase (rxn00506), EC 1.2.1.3, 1.2.1.5
   H2O + NAD + Acetaldehyde => NADH + Acetate + 2 H+  (cytosol)

5. alpha-D-Glucose 1-phosphate 1,6-phosphomutase (rxn00704), EC 5.4.2.2, 5.4.2.5
   Glucose-1-phosphate <=> D-glucose-6-phosphate  (cytosol)

6. alpha-D-Glucose 6-phosphate ketol-isomerase (rxn01977), EC 5.1.3.15, 5.3.1.9
   D-glucose-6-phosphate <=> beta-D-Glucose 6-phosphate  (cytosol)

7. beta-D-Glucose 6-phosphate ketol-isomerase (rxn02380), EC 5.3.1.9
   beta-D-Glucose 6-phosphate <=> D-fructose-6-phosphate  (cytosol)

8. D-Glyceraldehyde-3-phosphate ketol-isomerase (rxn00747), EC 5.3.1.1
   Glyceraldehyde3-phosphate <=> Glycerone-phosphate  (cytosol)

9. D-Glyceraldehyde-3-phosphate:NAD+ oxidoreductase(phosphorylating) (rxn00781), EC 1.2.1.12, 1.2.1.13, 1.2.1.59
   NAD + Phosphate + Glyceraldehyde3-phosphate <=> NADH + 1,3-Bisphospho-D-glycerate  (cytosol)

10. ATP:3-phospho-D-glycerate 1-phosphotransferase (rxn01100), EC 2.7.2.3
   ADP + 1,3-Bisphospho-D-glycerate => ATP + H+ + 3-Phosphoglycerate  (cytosol)

11. 2-Phospho-D-glycerate 2,3-phosphomutase (rxn01106), EC 5.4.2.1, 5.4.2.4
   2-Phospho-D-glycerate <=> 3-Phosphoglycerate  (cytosol)

12. pyruvate:ferredoxin 2-oxidoreductase (CoA-acetylating) (rxn13974), EC 1.2.7.1
   CoA + Pyruvate + 2 Oxidizedferredoxin => CO2 + Acetyl-CoA + 2 H+ + 2 Reducedferredoxin  (cytosol)